A KEGG organism pathway
Organism: Salarchaeum sp. JOR-1 (Prokaryotes > Archaea > Methanobacteriota > Salarchaeum)
Genes are placed on KEGG's reference pathway by orthology. The organism may not use every step.

[Reaction sequence 1 (genes listed for only part of it)]
1) L-Aspartate => 4-Phospho-L-aspartate. ATP + L-Aspartate <=> ADP + 4-Phospho-L-aspartate (R00480, EC 2.7.2.4). Catalysed by aspartate kinase: FQU85_04575.
2) 4-Phospho-L-aspartate => L-Aspartate 4-semialdehyde. L-Aspartate 4-semialdehyde + Orthophosphate + NADP+ <=> 4-Phospho-L-aspartate + NADPH + H+ (R02291, EC 1.2.1.11). Catalysed by aspartate-semialdehyde dehydrogenase: asd (FQU85_12605).
3) L-Aspartate 4-semialdehyde <=> L-Homoserine. L-Homoserine + NAD+ <=> L-Aspartate 4-semialdehyde + NADH + H+ (R01773, EC 1.1.1.3). Catalysed by homoserine dehydrogenase: FQU85_03185. Alternatively: L-Homoserine + NADP+ <=> L-Aspartate 4-semialdehyde + NADPH + H+ (R01775, EC 1.1.1.3). Catalysed by homoserine dehydrogenase: FQU85_03185.
4) L-Homoserine <=> O-Succinyl-L-homoserine. Succinyl-CoA + L-Homoserine <=> CoA + O-Succinyl-L-homoserine (R01777, EC 2.3.1.46). Catalysed by homoserine O-acetyltransferase/O-succinyltransferase: metX (FQU85_04915).
5) O-Succinyl-L-homoserine => L-Cystathionine. Reaction R03260. No gene is listed for this step.
6) From the product of step 3: L-Homoserine => O-Phospho-L-homoserine. ATP + L-Homoserine <=> ADP + O-Phospho-L-homoserine (R01771, EC 2.7.1.39). Catalysed by homoserine kinase: FQU85_07005.
7) O-Phospho-L-homoserine => L-Cystathionine. Reaction R13363. No gene is listed for this step.
8) L-Cystathionine => L-Homocysteine. Reaction R01286. No gene is listed for this step.
9) L-Homocysteine => L-Methionine. 5-Methyltetrahydropteroyltri-L-glutamate + L-Homocysteine <=> Tetrahydropteroyltri-L-glutamate + L-Methionine (R04405, EC 2.1.1.14). Catalysed by 5-methyltetrahydropteroyltriglutamate--homocysteine methyltransferase: FQU85_08250, FQU85_08255, FQU85_10110.

[Reaction sequence 2 (genes listed for only part of it)]
1) L-Methionine => S-Adenosyl-L-methionine. Orthophosphate + Diphosphate + S-Adenosyl-L-methionine <=> ATP + L-Methionine + H2O (R00177, EC 2.5.1.6). Catalysed by S-adenosylmethionine synthetase: FQU85_12080.
2) S-Adenosyl-L-methionine => S-Adenosyl-L-homocysteine. S-Adenosyl-L-methionine + DNA cytosine <=> S-Adenosyl-L-homocysteine + 5-Methylcytosine in DNA (R04858, EC 2.1.1.37). Catalysed by DNA (cytosine-5)-methyltransferase 1: dcm (FQU85_01400).
3) S-Adenosyl-L-homocysteine => L-Homocysteine. S-Adenosyl-L-homocysteine + H2O <=> Adenosine + L-Homocysteine (R00192, EC 3.13.2.1). Catalysed by adenosylhomocysteinase: FQU85_04150.
4) L-Serine + L-Homocysteine => L-Cystathionine. Reaction R01290. No gene is listed for this step.

[Further reactions]
  5'-Methylthioadenosine => S-Methyl-5-thio-D-ribose 1-phosphate. 5'-Methylthioadenosine + Orthophosphate <=> Adenine + S-Methyl-5-thio-D-ribose 1-phosphate (R01402, EC 2.4.2.28). Catalysed by 5'-methylthioadenosine phosphorylase: mtnP (FQU85_02035).
  L-Homocysteine => L-Cystathionine. O-Acetyl-L-serine + L-Homocysteine <=> L-Cystathionine + Acetate (R10305, EC 2.5.1.134). Catalysed by cystathionine beta-synthase (O-acetyl-L-serine): FQU85_11785.
  L-Cystathionine <=> L-Cysteine. L-Cystathionine + H2O <=> L-Cysteine + Ammonia + 2-Oxobutanoate (R01001, EC 4.4.1.1). Catalysed by cystathionine gamma-lyase: FQU85_08210.
  O-Acetyl-L-serine + Hydrogen sulfide => L-Cysteine. O-Acetyl-L-serine + Hydrogen sulfide <=> L-Cysteine + Acetate (R00897, EC 2.5.1.47). Catalysed by cysteine synthase: FQU85_12235.
  Methanethiol => L-Methionine. O-Acetyl-L-homoserine + Methanethiol <=> L-Methionine + Acetate (R00651, EC 2.5.1.49). Catalysed by O-acetylhomoserine (thiol)-lyase: FQU85_04910, FQU85_04920.
  5'-Methylthioadenosine => 5'-S-Methyl-5'-thioinosine. 5'-Methylthioadenosine + H2O <=> 5'-S-Methyl-5'-thioinosine + Ammonia (R09660, EC 3.5.4.31). Catalysed by 5-methylthioadenosine/S-adenosylhomocysteine deaminase: FQU85_04140.
  S-Inosyl-L-homocysteine => S-Adenosyl-L-homocysteine. S-Adenosyl-L-homocysteine + H2O <=> S-Inosyl-L-homocysteine + Ammonia (R00193, EC 3.5.4.28). Catalysed by 5-methylthioadenosine/S-adenosylhomocysteine deaminase: FQU85_04140.
  L-Homoserine => O-Acetyl-L-homoserine. Acetyl-CoA + L-Homoserine <=> CoA + O-Acetyl-L-homoserine (R01776, EC 2.3.1.31). Catalysed by homoserine O-acetyltransferase/O-succinyltransferase: metX.
  O-Acetyl-L-homoserine => L-Homocysteine. O-Acetyl-L-homoserine + Hydrogen sulfide <=> L-Homocysteine + Acetate (R01287, EC 2.5.1.49). Catalysed by O-acetylhomoserine (thiol)-lyase: FQU85_04910, FQU85_04920.
  O-Acetyl-L-homoserine => L-Homocysteine. O-Acetyl-L-homoserine + Thiosulfate + Thioredoxin + H+ <=> L-Homocysteine + Sulfite + Thioredoxin disulfide + Acetate (R02026). Catalysed by O-acetylhomoserine (thiol)-lyase: FQU85_04910, FQU85_04920.
  2-Oxobutanoate <=> (S)-2-Aminobutanoate. (S)-2-Aminobutanoate + 2-Oxoglutarate <=> 2-Oxobutanoate + L-Glutamate (R10991, EC 2.6.1.42). Catalysed by branched-chain amino acid aminotransferase: FQU85_01820, FQU85_05570.
  L-Cysteine <=> Pyruvate. L-Cysteine + H2O <=> Hydrogen sulfide + Pyruvate + Ammonia (R00782, EC 4.4.1.1). Catalysed by cystathionine gamma-lyase: FQU85_08210.
  3-Sulfino-L-alanine => 3-Sulfinylpyruvate. 3-Sulfino-L-alanine + 2-Oxoglutarate <=> 3-Sulfinylpyruvate + L-Glutamate (R02619, EC 2.6.1.1). Catalysed by aspartate aminotransferase: FQU85_01765, FQU85_11365, FQU85_01900.
  Mercaptopyruvate => Pyruvate. Mercaptopyruvate + Thioredoxin <=> Hydrogen sulfide + Pyruvate + Thioredoxin disulfide (R03105, EC 2.8.1.2). Catalysed by thiosulfate/3-mercaptopyruvate sulfurtransferase: FQU85_04415, FQU85_04420, FQU85_00200.
  L-Cysteine <=> Mercaptopyruvate. L-Cysteine + 2-Oxoglutarate <=> Mercaptopyruvate + Glutamate (R00896, EC 2.6.1.1). Catalysed by aspartate aminotransferase: FQU85_01765, FQU85_11365, FQU85_01900.
  L-Cysteate <=> 3-Sulfopyruvate. L-Cysteate + 2-Oxoglutarate <=> 3-Sulfopyruvate + L-Glutamate (R02433, EC 2.6.1.1). Catalysed by aspartate aminotransferase: FQU85_01765, FQU85_11365, FQU85_01900.
  L-Cystine => Thiocysteine. L-Cystine + H2O <=> Pyruvate + Ammonia + Thiocysteine (R02408, EC 4.4.1.1). Catalysed by cystathionine gamma-lyase: FQU85_08210.
  3-Phosphonooxypyruvate <=> 3-Phospho-D-glycerate. 3-Phospho-D-glycerate + NAD+ <=> 3-Phosphonooxypyruvate + NADH + H+ (R01513, EC 1.1.1.95). Catalysed by D-3-phosphoglycerate dehydrogenase / 2-oxoglutarate reductase: FQU85_10720, FQU85_04695.
  O-Phospho-L-serine => L-Cysteine. O-Phospho-L-serine + Hydrogen sulfide <=> L-Cysteine + Orthophosphate (R07274, EC 2.5.1.47). Catalysed by cysteine synthase: FQU85_12235.
  (2R)-3-Sulfolactate <=> 3-Sulfopyruvate. (2R)-3-Sulfolactate + NAD+ <=> 3-Sulfopyruvate + NADH + H+ (R07136, EC 1.1.1.37). Catalysed by malate dehydrogenase: FQU85_04520.

[Compounds on the reference map, across all species]
S-Adenosyl-L-methionine; S-Adenosyl-L-homocysteine; Pyruvate; L-Alanine; L-Aspartate; Glutathione; Sulfate; L-Serine; L-Methionine; Sulfite; L-Cysteine; 2-Oxobutanoate; L-Homocysteine; 5'-Methylthioadenosine; 3-Phospho-D-glycerate; L-Homoserine; Hydrogen sulfide; Methanethiol; L-Aspartate 4-semialdehyde; L-Cystine; L-Cysteate; 3-Sulfino-L-alanine; D-Cysteine; Mercaptopyruvate; O-Acetyl-L-serine; O-Phospho-L-serine; O-Acetyl-L-homoserine; O-Succinyl-L-homoserine; S-Adenosylmethioninamine; 4-Methylthio-2-oxobutanoic acid; 1-Aminocyclopropane-1-carboxylate; L-Homocystine; Thiocysteine; Dehydroalanine; L-Cystathionine; (S)-2-Aminobutanoate; L-Methionine S-oxide; 4-Phospho-L-aspartate; 5-Methylthio-D-ribose; N-Formylmethionine; 3-Phosphonooxypyruvate; S-Inosyl-L-homocysteine; S-Ribosyl-L-homocysteine; S-Methyl-5-thio-D-ribose 1-phosphate; S-Methyl-5-thio-D-ribulose 1-phosphate; Nicotianamine; Aminoacyl-L-methionine; S-Glutathionyl-L-cysteine; 3-Sulfinylpyruvate; 3-Sulfopyruvate; 3-Mercaptolactate; S-Sulfo-L-cysteine; Ethylene; 3-(Methylthio)propanoate; Sulfur dioxide; 1-Deoxy-D-xylulose 5-phosphate; HSO3-; (S)-3-Sulfolactate; (2R)-3-Sulfolactate; 1,2-Dihydroxy-5-(methylthio)pent-1-en-3-one; 2,3-Diketo-5-methylthiopentyl-1-phosphate; 2-Hydroxy-3-keto-5-methylthiopentenyl-1-phosphate; N-Acyl-L-homoserine lactone; 5'-S-Methyl-5'-thioinosine; gamma-L-Glutamyl-L-2-aminobutyrate; Ophthalmate; S-Methyl-1-thio-D-xylulose 5-phosphate

Name of this pathway: Cysteine and methionine metabolism - Salarchaeum sp. JOR-1
KEGG pathway salr00270
Class: Metabolism > Amino acid metabolism

Cysteine and methionine are sulfur-containing amino acids. Cysteine is synthesized from serine through different pathways in different organism groups. In bacteria and plants, cysteine is converted from serine (via acetylserine) by transfer of hydrogen sulfide. In animals, methionine-derived homocysteine is used as sulfur source and its condensation product with serine (cystathionine) is converted to cysteine. Cysteine is metabolized to pyruvate in multiple routes. Methionine is an essential amino acid, which animals cannot synthesize. In bacteria and plants, methionine is synthesized from aspartate. S-Adenosylmethionine (SAM), synthesized from methionine and ATP, is a methyl group donor in many important transfer reactions including DNA methylation for regulation of gene expression. SAM may also be used to regenerate methionine in the methionine salvage pathway.

[Related pathways]
  Glycolysis / Gluconeogenesis; Alanine, aspartate and glutamate metabolism; Glycine, serine and threonine metabolism; Valine, leucine and isoleucine biosynthesis; Taurine and hypotaurine metabolism; Glutathione metabolism; Pyruvate metabolism; Propanoate metabolism; Pantothenate and CoA biosynthesis; Terpenoid backbone biosynthesis; Sulfur metabolism
